# Vesicle trafficking > post-Golgi trafficking > target membrane fusion > membrane fusion complexes > Qc-type SNARE components > SFT12-group component

Organism: Tarenaya hassleriana
Source: MapMan bin assignment (PLAZA 5.0)

Genes assigned to this bin (2):
- THA.LOC104812634
- THA.LOC104820588

Identifier: 22.3.5.1.4.5
Parent bin: Vesicle trafficking > post-Golgi trafficking > target membrane fusion > membrane fusion complexes > Qc-type SNARE components
